Pathway: Protein export - Spiroplasma phoeniceum
KEGG pathway sphh03060
Organism: Spiroplasma phoeniceum (Prokaryotes > Bacteria > Mycoplasmatota > Spiroplasma)
The steps and any description are KEGG's general ones. This genome's genes are matched to them by orthology.
Class: Genetic Information Processing > Folding, sorting and degradation

The protein export is the active transport of proteins from the cytoplasm to the exterior of the cell, or to the periplasmic compartment in Gram-negative bacteria. The sec dependent pathway is the general protein export system that transports newly synthesized proteins into or across the cell membrane. The translocation channel is formed from a conserved trimeric membrane protein complex, called the Sec61/SecY complex. The twin-arginine translocation (Tat) pathway is another protein transport system that transports folded proteins in bacteria, archaea, and chloroplasts. Many Tat systems comprise three functionally different membrane proteins, TatA, TatB, and TatC, but TatA and TatE seem to have overlapping functions, with TatA having by far the more important role.

Genes
SDAV_00825: preprotein translocase subunit SecY [K03076]
SDAV_001085: preprotein translocase subunit SecG [K03075]
SDAV_001514: bifunctional preprotein translocase subunit SecD/SecF [K12257]
SDAV_002244: putative inner membrane protein translocase component YidC [K03217]
SDAV_00936: preprotein translocase subunit SecA [K03070; EC 7.4.2.8]
SDAV_00580: signal recognition particle [K03106; EC 3.6.5.4]
SDAV_001012: cell division protein FtsY [K03110]
SDAV_001655: putative signal peptidase II [K03101; EC 3.4.23.36]
